Organism: Cellulomonas uda. Proteins placed by automatic annotation (unreviewed entries).

Sub-pathway: CO(2) and NH(3) from urea (urease route)
Step 1 of 1: urease (EC 3.5.1.5). Genes: ureA (CUD01_20050, A0A4Y3KAP3), ureC (CUD01_31130, A0A4Y3KE00)
  urea + 2 H2O + H(+) = hydrogencarbonate + 2 NH4(+) [RHEA:20557]

Pathway: urea degradation (nitrogen metabolism) in Cellulomonas uda.
